Organism: Motilibacter peucedani. Proteins placed by automatic annotation (unreviewed entries).

Sub-pathway: 2-oxobutanoate from pyruvate
Step 1 of 3: (R)-citramalate synthase (EC 2.3.3.21). Genes: CLV35_0287 (A0A420XUV1)
  pyruvate + acetyl-CoA + H2O = (3R)-citramalate + CoA + H(+) [RHEA:19045]

Sub-pathway: L-isoleucine from 2-oxobutanoate
Step 1 of 4: acetolactate synthase (EC 2.2.1.6). Genes: CLV35_3073 (A0A420XL78), CLV35_3074 (A0A420XLU8)
  2 pyruvate + H(+) = (2S)-2-acetolactate + CO2 [RHEA:25249]
Step 2 of 4: ketol-acid reductoisomerase (NADP(+)) (EC 1.1.1.86); ketol-acid reductoisomerase [NAD(P)(+)] (EC 1.1.1.383). Genes: ilvC (CLV35_3072, A0A420XLH9)
  (2R)-2,3-dihydroxy-3-methylbutanoate + NADP(+) = (2S)-2-acetolactate + NADPH + H(+) [RHEA:22068]
  (2R,3R)-2,3-dihydroxy-3-methylpentanoate + NADP(+) = (S)-2-ethyl-2-hydroxy-3-oxobutanoate + NADPH + H(+) [RHEA:13493]
Step 3 of 4: dihydroxy-acid dehydratase (EC 4.2.1.9). Genes: ilvD (CLV35_3077, A0A420XLU5)
  (2R,3R)-2,3-dihydroxy-3-methylpentanoate = (S)-3-methyl-2-oxopentanoate + H2O [RHEA:27694]
  (2R)-2,3-dihydroxy-3-methylbutanoate = 3-methyl-2-oxobutanoate + H2O [RHEA:24809]
Step 4 of 4: branched-chain-amino-acid transaminase (EC 2.6.1.42). Genes: CLV35_0292 (A0A420XVD5)
  L-isoleucine + 2-oxoglutarate = (S)-3-methyl-2-oxopentanoate + L-glutamate [RHEA:24801]
  L-valine + 2-oxoglutarate = 3-methyl-2-oxobutanoate + L-glutamate [RHEA:24813]
  L-leucine + 2-oxoglutarate = 4-methyl-2-oxopentanoate + L-glutamate [RHEA:18321]

Pathway: L-isoleucine biosynthesis (amino-acid biosynthesis) in Motilibacter peucedani.
